Carbohydrate-active enzymes of one genome, by CAZy family (locus or protein name [GenBank protein]).
Glycoside Hydrolases (GH) in 43 proteins; GlycosylTransferases (GT) in 19 proteins; Polysaccharide Lyases (PL) in 1 proteins; Carbohydrate Esterases (CE) in 2 proteins; Carbohydrate-Binding Modules (CBM) in 13 proteins

GH1
  VUQ07_03290 [XBC52112.1]
  VUQ07_08700 (LacG) [XBC51286.1]
  VUQ07_08290 [XBC51224.1]
  VUQ07_03255 [XBC52105.1]
GH2+CBM32+CBM32+GH20
  VUQ07_02540 [XBC51982.1]
GH2+GH20+GH20
  VUQ07_08760 [XBC51298.1]
GH3
  VUQ07_04580 (NagZ) [XBC52352.1]
GH4
  VUQ07_03305 [XBC52115.1]
  VUQ07_04030 [XBC52246.1]
GH13
  VUQ07_00490 [XBC51589.1]
  VUQ07_05490 (TreC) [XBC50729.1]
  VUQ07_05880 [XBC50797.1]
  VUQ07_05230 [XBC50680.1]
  VUQ07_04565 [XBC52349.1]
GH20
  VUQ07_03585 (fragment) [XBC52162.1]
GH29
  VUQ07_06500 [XBC50890.1]
  VUQ07_04575 [XBC52351.1]
  VUQ07_08310 [XBC51228.1]
GH29+GH95
  VUQ07_08720 [XBC51290.1]
GH32
  VUQ07_09670 [XBC51470.1]
GH33
  VUQ07_03210 [XBC52096.1]
GH36
  VUQ07_06510 [XBC50892.1]
  VUQ07_06505 [XBC50891.1]
GH38
  VUQ07_08295 [XBC51225.1]
GH73
  VUQ07_00020 [XBC51497.1]
GH73+CBM50
  VUQ07_07500 [XBC51075.1]
GH84+CBM32+CBM32+CBM32+GH20+CBM32
  VUQ07_02535 [XBC51981.1]
GH92
  VUQ07_08300 [XBC51226.1]
GH101
  VUQ07_02545 [XBC51983.1]
GH112
  VUQ07_07180 (GnpA) [XBC51017.1]
GH125
  VUQ07_08285 [XBC51223.1]
GH170
  VUQ07_03230 [XBC52100.1]
GT2
  VUQ07_01480 [XBC51778.1]
  VUQ07_00400 [XBC51572.1]
  VUQ07_01475 [XBC51777.1]
  VUQ07_00365 [XBC51565.1]
  VUQ07_00355 [XBC51563.1]
GT4
  VUQ07_05845 [XBC50790.1]
  VUQ07_07795 [XBC51129.1]
  VUQ07_07450 [XBC51066.1]
  VUQ07_05835 [XBC50788.1]
GT5
  VUQ07_00480 (GlgA) [XBC51587.1]
GT26
  VUQ07_07790 [XBC51128.1]
GT28
  VUQ07_08990 (MurG) [XBC51339.1]
GT35
  VUQ07_00485 [XBC51588.1]
GT51
  VUQ07_09550 [XBC51447.1]
  VUQ07_01770 [XBC51833.1]
  VUQ07_00265 [XBC51546.1]
GT119
  VUQ07_06120 [XBC50844.1]
  VUQ07_06125 [XBC50845.1]
GT122
  VUQ07_00390 [XBC51570.1]
PLnc
  VUQ07_07040 [XBC50990.1]
CE4
  VUQ07_07700 [XBC51110.1]
CE9
  VUQ07_07810 (NagA) [XBC51132.1]
CBM32+GH85
  VUQ07_08765 [XBC51299.1]
CBM40+GH33
  VUQ07_08715 [XBC51289.1]
CBM40+GH33+GH33
  VUQ07_06220 [XBC50861.1]
CBM41+CBM41+CBM48+GH13
  VUQ07_06040 [XBC50828.1]
CBM48+GH13
  VUQ07_00465 (GlgB) [XBC51585.1]
CBM50
  VUQ07_09140 [XBC51368.1]
CBM50+CBM50
  VUQ07_01965 [XBC51872.1]
CBM50+GH73+CBM50+CBM50+CBM50
  VUQ07_00125 [XBC51518.1]
CBM51+GH98
  VUQ07_06480 [XBC50886.1]

The entry described above is Dolosigranulum sp. MSK211.